proline degradation I

Organism: Sorghum bicolor
Source: SorghumCyc 1.0.1 (computationally predicted pathway/genome database)

Steps:
1. L-proline + FAD => pyrroline 5-carboxylate + FADH2 (EC 1.5.99.8; RXN-821)
   enzyme: proline oxidase, mitochondrial precursor, putative, expressed, encoded by Sb01g029660.1 (SB01G029660.1)
2. pyrroline 5-carboxylate + NAD+ + 2 H2O => L-glutamate + NADH (EC 1.5.1.12; PYRROLINECARBDEHYDROG-RXN)
   enzyme: 1-pyrroline-5-carboxylate dehydrogenase, encoded by Sb10g025870.1 (SB10G025870.1), Sb10g025230.1 (SB10G025230.1), Sb10g023000.1 (SB10G023000.1), Sb10g009790.2 (SB10G009790.2), Sb10g009790.1 (SB10G009790.1), Sb10g005120.1 (SB10G005120.1), Sb09g026810.1 (SB09G026810.1), Sb08g016470.1 (SB08G016470.1), Sb08g004840.1 (SB08G004840.1), Sb07g021630.1 (SB07G021630.1), Sb07g020650.1 (SB07G020650.1), Sb06g023975.1 (SB06G023975.1), Sb06g019210.1 (SB06G019210.1), Sb06g019200.1 (SB06G019200.1), Sb05g005470.1 (SB05G005470.1), Sb04g033420.1 (SB04G033420.1), Sb04g029040.2 (SB04G029040.2), Sb04g029040.1 (SB04G029040.1), Sb04g025885.1 (SB04G025885.1), Sb04g005890.1 (SB04G005890.1), Sb04g005400.1 (SB04G005400.1), Sb04g004920.4 (SB04G004920.4), Sb04g004920.3 (SB04G004920.3), Sb04g004920.2 (SB04G004920.2), Sb04g004920.1 (SB04G004920.1), Sb03g029210.1 (SB03G029210.1), Sb03g026570.1 (SB03G026570.1), Sb03g026550.2 (SB03G026550.2), Sb03g026550.1 (SB03G026550.1), Sb03g008610.1 (SB03G008610.1), Sb02g043660.1 (SB02G043660.1), Sb02g025790.1 (SB02G025790.1), Sb02g005200.1 (SB02G005200.1), Sb02g005180.1 (SB02G005180.1), Sb01g043860.1 (SB01G043860.1), Sb01g042200.1 (SB01G042200.1)

Genes (37): Sb01g029660.1, Sb10g025870.1, Sb10g025230.1, Sb10g023000.1, Sb10g009790.2, Sb10g009790.1, Sb10g005120.1, Sb09g026810.1, Sb08g016470.1, Sb08g004840.1, Sb07g021630.1, Sb07g020650.1, Sb06g023975.1, Sb06g019210.1, Sb06g019200.1, Sb05g005470.1, Sb04g033420.1, Sb04g029040.2, Sb04g029040.1, Sb04g025885.1, Sb04g005890.1, Sb04g005400.1, Sb04g004920.4, Sb04g004920.3, Sb04g004920.2, Sb04g004920.1, Sb03g029210.1, Sb03g026570.1, Sb03g026550.2, Sb03g026550.1, Sb03g008610.1, Sb02g043660.1, Sb02g025790.1, Sb02g005200.1, Sb02g005180.1, Sb01g043860.1, Sb01g042200.1

Identifier: PROUT-PWY
Synonyms: proline utilization
Pathway class: Proline Degradation
Linked pathways: L-glutamate -> glutamate degradation to 2-oxoglutarate
Expected taxonomic range: Archaea; Metazoa; Fungi; Bacteria
Evidence: computational
